# Amino acid metabolism > amino acid degradation > aromatic amino acids > aromatic amino acid decarboxylase

Organism: Marchantia polymorpha
Source: MapMan bin assignment (MapMan store resource 538)

Genes assigned to this bin (2):
- mapoly0049s0042
- mapoly0057s0014

Identifier: 4.6.8.3
Parent bin: Amino acid metabolism > amino acid degradation > aromatic amino acids
